# Cellular respiration > glycolysis > cytosolic glycolysis > enolase

Organism: Brachypodium distachyon
Source: MapMan bin assignment (PLAZA 5.0)

Genes assigned to this bin (1):
- LOC100844007 (cytosolic enolase 3)

Identifier: 2.1.1.7
Parent bin: Cellular respiration > glycolysis > cytosolic glycolysis
